# Oxidative phosphorylation - Gordonia iterans
KEGG pathway git00190
Organism: Gordonia iterans (Prokaryotes > Bacteria > Actinomycetota > Gordonia)
The steps and any description are KEGG's general ones. This genome's genes are matched to them by orthology.
Class: Metabolism > Energy metabolism

Genes
* C6V83_08355: NADH-quinone oxidoreductase subunit
* C6V83_08350: NADH-quinone oxidoreductase subunit
* C6V83_08345: NADH-quinone oxidoreductase subunit

Modules complete in this genome
* NADH:quinone oxidoreductase, prokaryotes (M00144)
* Succinate dehydrogenase, prokaryotes (M00149)
* Cytochrome bc1 complex respiratory unit (M00151)
* Cytochrome c oxidase, prokaryotes (M00155)
* F-type ATPase, prokaryotes and chloroplasts (M00157)
